polyisoprenoid biosynthesis

Organism: Zea mays Ki3
Source: MaizeGDB_E2P2_Ki3 E2P2 pathway table (computationally predicted pathway/genome database)

Reactions in order:
1. geranyl diphosphate + 3-methylbut-3-en-1-yl diphosphate => (2E,6E)-farnesyl diphosphate + diphosphate (EC 2.5.1.10; FPPSYN-RXN)
   enzyme: (2E,6E)-farnesyl diphosphate synthase, encoded by Zm00029ab111050, Zm00029ab161170, Zm00029ab341000, Zm00029ab357660, Zm00029ab376670
2. (2E,6E)-farnesyl diphosphate + 3-methylbut-3-en-1-yl diphosphate => 2-cis,6-trans,10-trans-geranylgeranyl diphosphate + diphosphate (EC 2.5.1; RXN0-5180)
   no enzyme is linked to this step in the database
3. a di-trans, poly-cis-polyisoprenyl diphosphate + 3-methylbut-3-en-1-yl diphosphate => diphosphate + a di-trans, poly-cis-polyisoprenyl diphosphate (EC 2.5.1; UPPSYN-RXN)
   no enzyme is linked to this step in the database
   follows step 1
4. an all-trans-polyisoprenyl diphosphate + 3-methylbut-3-en-1-yl diphosphate => an all-trans-polyisoprenyl diphosphate + diphosphate (EC 2.5.1; OPPSYN-RXN)
   no enzyme is linked to this step in the database
   follows step 1

Genes (5): Zm00029ab111050, Zm00029ab161170, Zm00029ab341000, Zm00029ab357660, Zm00029ab376670

Identifier: PWYQT-4449
Pathway class: Cofactor, Carrier, and Vitamin Biosynthesis
Linked pathways: geranyl diphosphate -> geranyl diphosphate biosynthesis; all-trans-nonaprenyl diphosphate -> plastoquinol-9 biosynthesis I

Summary (from the reference record of this pathway):
General Information: Polyisoprenoid alcohols, such as polyisoprenols, are ubiquitous (even though they can be minor components) in membranes of most living organisms from bacteria, plants and mammals. They are hydrophobic linear polymers, consisting of up to twenty isoprene residues or a hundred carbon atoms (or many more in plants especially), linked head-to-tail, with a hydroxy group at one end (α-residue) and a hydrogen atom at the other (ω-end). In, polyprenols the α-residue has a double bond, which distinguishes them from the a dolichols (or dihydropolyprenols) where the double bond in the α-residue is hydroxylated. Polyisoprenoid alcohols are further differentiated by the geometrical configuration of the double bonds into three subgroups: (i) ω-di-trans-poly-cis-α, ω-tri-trans-poly-cis-α (rubber) (both subgroups are represented by the a cis,trans-polyisoprenyl diphosphate branch of this pathway), and ω-all-trans-α (an all-trans-polyisoprenyl diphosphate branch). For many years, it was assumed that polyprenols were only present in bacteria and plants, especially photosynthetic tissues, whereas dolichols were found in mammals or yeasts, but it is now known that dolichols can also occur at low levels in bacteria and plants and polyprenols in animal cells. Within a given species, components of one chain-length may predominate, but other homologues are usually present. The chain length of the main polyisoprenoid alcohols varies from 11 isoprene units in eubacteria, to 16 or 17 in Drosophila, 15 and 16 in yeasts, 19 in hamsters and 20 in pigs and humans. In plants, the range is from 8 to 22 units, but some species of plant have an additional class of polyprenols with up to 5000 units (rubbers [PMID 10803889]). In tissues, polyisoprenoid alcohols can be present in the free form, esterified with acetate or fatty acids, phosphorylated or monoglycosylated phosphorylated (various forms), depending on species and tissue. In Arabidopsis and many other higher plants, one of the most common trans-polyisoprenol is all-trans-nonaprenyl diphosphate, which contains nine isoprene units and is essential in the biosynthesis of plant quinones, such as ubiquinone-9 (UQ-9) and plastoquinone-9 (PQ-9) [PMID 12437513]. Plastoquinone and ubiquinone are known to be major prenylquinones in plants. Plastoquinone is essential for photosynthetic electron transfer in the chloroplast and ubiquinone is essential for respiratory electron transfer in the mitochondrion. Both quinones have the isoprenylated tail in the quinone structure moiety and the length of the prenyl side chain differs between species. Most plants possess nine or 10 units of the isoprenoid side chain of plastoquinone and ubiquinone: Arabidopsis contains PQ-9 and UQ-9. Two polyprenyl diphosphate synthases catalyzing this reaction have been identified in Arabidopsis (SPS1 and SPS2). SPS1 was shown to catalyze the formation of a range of polyprenyl diphosphate products when incubated in the presence of isopentenyl diphosphate and (2E,6E)-farnesyl diphosphate or geranylgeranyl diphosphate [PMID 15653808].
